Lysine degradation - Terrihabitans soli
KEGG pathway tso00310
Organism: Terrihabitans soli (Prokaryotes > Bacteria > Alphaproteobacteria > Terrihabitans)
Genes are placed on KEGG's reference pathway by orthology. The organism may not use every step.
Class: Metabolism > Amino acid metabolism

Reactions:
  5-Oxopentanoate <=> Glutarate. 5-Oxopentanoate + NAD+ + H2O <=> Glutarate + NADH + H+ (R02401, EC 1.2.1.20). Catalysed by succinate-semialdehyde dehydrogenase / glutarate-semialdehyde dehydrogenase: IZ6_03320, IZ6_06800, gabD (IZ6_29310).
  (S)-2-Hydroxyglutarate => 2-Oxoglutarate. (S)-2-Hydroxyglutarate + Quinone <=> 2-Oxoglutarate + Hydroquinone (R12217, EC 1.1.5.13). Catalysed by (S)-2-hydroxyglutarate dehydrogenase: IZ6_26690.
  Crotonoyl-CoA => (S)-3-Hydroxybutanoyl-CoA. (S)-3-Hydroxybutanoyl-CoA <=> Crotonoyl-CoA + H2O (R03026, EC 4.2.1.17). Catalysed by 3-hydroxyacyl-CoA dehydrogenase / enoyl-CoA hydratase / 3-hydroxybutyryl-CoA epimerase: IZ6_16370.
  (S)-3-Hydroxybutanoyl-CoA <=> Acetoacetyl-CoA. (S)-3-Hydroxybutanoyl-CoA + NAD+ <=> Acetoacetyl-CoA + NADH + H+ (R01975, EC 1.1.1.35). Catalysed by 3-hydroxyacyl-CoA dehydrogenase / enoyl-CoA hydratase / 3-hydroxybutyryl-CoA epimerase: IZ6_16370.
  Acetoacetyl-CoA => Acetyl-CoA. 2 Acetyl-CoA <=> CoA + Acetoacetyl-CoA (R00238, EC 2.3.1.9). Catalysed by acetyl-CoA C-acetyltransferase: IZ6_16360, IZ6_22130.
  [Dihydrolipoyllysine-residue succinyltransferase] S-glutaryldihydrolipoyllysine => Glutaryl-CoA. Glutaryl-CoA + Enzyme N6-(dihydrolipoyl)lysine <=> CoA + [Dihydrolipoyllysine-residue succinyltransferase] S-glutaryldihydrolipoyllysine (R02571, EC 2.3.1.61). Catalysed by 2-oxoglutarate dehydrogenase E2 component (dihydrolipoamide succinyltransferase): sucB (IZ6_01740).
  Enzyme N6-(dihydrolipoyl)lysine => Enzyme N6-(lipoyl)lysine. Enzyme N6-(dihydrolipoyl)lysine + NAD+ <=> Enzyme N6-(lipoyl)lysine + NADH + H+ (R07618, EC 1.8.1.4). Catalysed by dihydrolipoyl dehydrogenase: lpdA (IZ6_01720), IZ6_17660.
  L-Lysine <=> (3S)-3,6-Diaminohexanoate (R00461, EC 5.4.3.2). Catalysed by lysine 2,3-aminomutase: IZ6_08110.
  D-Lysine <=> 6-Amino-2-oxohexanoate. D-Lysine + 2-Oxo acid <=> 6-Amino-2-oxohexanoate + D-Amino acid (R02851, EC 2.6.1.21). Catalysed by D-alanine transaminase: IZ6_17510.
